# Sulfur metabolism - Gimesia aquarii
KEGG pathway gaw00920
Organism: Gimesia aquarii (Prokaryotes > Bacteria > Planctomycetota > Gimesia)
Genes are placed on KEGG's reference pathway by orthology. The organism may not use every step.
Only part of this genome's gene assignments is listed here.
Class: Metabolism > Energy metabolism

[Assimilatory sulfate reduction, sulfate => H2S (module M00176, complete in this genome)]
1) Sulfate <=> Adenylyl sulfate. ATP + Sulfate <=> Diphosphate + Adenylyl sulfate (R00529, EC 2.7.7.4). Catalysed by sulfate adenylyltransferase: sat (V144x_25370).
2) Adenylyl sulfate => 3'-Phosphoadenylyl sulfate. ATP + Adenylyl sulfate <=> ADP + 3'-Phosphoadenylyl sulfate (R00509, EC 2.7.1.25). Catalysed by adenylylsulfate kinase: cysC (V144x_14980).
3) 3'-Phosphoadenylyl sulfate => Sulfite. Thioredoxin + 3'-Phosphoadenylyl sulfate <=> Thioredoxin disulfide + Sulfite + Adenosine 3',5'-bisphosphate (R02021, EC 1.8.4.8). Catalysed by phosphoadenosine phosphosulfate reductase: cysH (V144x_20410).
4) Sulfite <=> Hydrogen sulfide. Hydrogen sulfide + 6 Oxidized ferredoxin + 3 H2O <=> Sulfite + 6 Reduced ferredoxin + 6 H+ (R00859, EC 1.8.7.1). Catalysed by sulfite reductase (ferredoxin): sir (V144x_20560).

[Cysteine biosynthesis, serine => cysteine (module M00021, complete in this genome)]
1) L-Serine => O-Acetyl-L-serine. L-Serine + Acetyl-CoA <=> O-Acetyl-L-serine + CoA (R00586, EC 2.3.1.30). Catalysed by serine O-acetyltransferase: cysE_1 (V144x_04830), cysE_2 (V144x_27680).
2) O-Acetyl-L-serine + Hydrogen sulfide => L-Cysteine. O-Acetyl-L-serine + Hydrogen sulfide <=> L-Cysteine + Acetate (R00897, EC 2.5.1.47). Catalysed by cysteine synthase: cysK (V144x_01100).

[Further reactions]
  3'-Phosphoadenylyl sulfate => Adenylyl sulfate. 3'-Phosphoadenylyl sulfate + H2O <=> Adenylyl sulfate + Orthophosphate (R00508, EC 3.1.3.7). Catalysed by 3'(2'), 5'-bisphosphate nucleotidase: hisN_2 (V144x_52910); bifunctional oligoribonuclease and PAP phosphatase NrnA: V144x_34850.
  L-Homoserine => O-Succinyl-L-homoserine. Succinyl-CoA + L-Homoserine <=> CoA + O-Succinyl-L-homoserine (R01777, EC 2.3.1.46). Catalysed by homoserine O-acetyltransferase/O-succinyltransferase: metX (V144x_12990).

[Modules complete in this genome]
  Cysteine biosynthesis, serine => cysteine (M00021)
  Assimilatory sulfate reduction, sulfate => H2S (M00176)
